A KEGG organism pathway
Organism: Andrographis paniculata (Eukaryotes > Plants > Eudicots > Acanthus family)
The steps and any description are KEGG's general ones. This genome's genes are matched to them by orthology.

[Reaction sequence 1]
Step 1: UDP-glucose => UDP-4-dehydro-6-deoxy-D-glucose. UDP-glucose <=> UDP-4-dehydro-6-deoxy-D-glucose + H2O (R00293, EC 4.2.1.76). Catalysed by UDP-glucose 4,6-dehydratase: 127240413, 127254081, 127265964.
Step 2: UDP-4-dehydro-6-deoxy-D-glucose <=> UDP-4-keto-rhamnose (R08704, EC 1.1.1.-, 5.1.3.-). Catalysed by 3,5-epimerase/4-reductase: 127243608.
Step 3: UDP-4-keto-rhamnose => UDP-L-rhamnose. UDP-4-keto-rhamnose + NADPH + H+ <=> UDP-L-rhamnose + NADP+ (R08705, EC 1.1.1.-). Catalysed by 3,5-epimerase/4-reductase: 127243608.

[Reaction sequence 2]
Step 1: GDP-mannose => GDP-4-dehydro-6-deoxy-D-mannose. GDP-mannose <=> GDP-4-dehydro-6-deoxy-D-mannose + H2O (R00888, EC 4.2.1.47). Catalysed by GDPmannose 4,6-dehydratase: 127248809.
Step 2: GDP-4-dehydro-6-deoxy-D-mannose => GDP-L-fucose. GDP-L-fucose + NADP+ <=> GDP-4-dehydro-6-deoxy-D-mannose + NADPH + H+ (R05692, EC 1.1.1.271). Catalysed by GDP-L-fucose synthase: 127265047.

[Reaction sequence 3 (genes listed for only part of it)]
Step 1: D-Ribulose 5-phosphate <=> D-Arabinose 5-phosphate. D-Arabinose 5-phosphate <=> D-Ribulose 5-phosphate (R01530, EC 5.3.1.13). Catalysed by arabinose-5-phosphate isomerase: 127255106.
Step 2: D-Arabinose 5-phosphate => 3-Deoxy-D-manno-octulosonate 8-phosphate. 3-Deoxy-D-manno-octulosonate 8-phosphate + Orthophosphate <=> Phosphoenolpyruvate + D-Arabinose 5-phosphate + H2O (R03254, EC 2.5.1.55). Catalysed by 2-dehydro-3-deoxyphosphooctonate aldolase (KDO 8-P synthase): 127253318.
Step 3: 3-Deoxy-D-manno-octulosonate 8-phosphate => 3-Deoxy-D-manno-octulosonate. Reaction R03350. No gene is listed for this step.
Step 4: 3-Deoxy-D-manno-octulosonate => CMP-3-deoxy-D-manno-octulosonate. CTP + 3-Deoxy-D-manno-octulosonate <=> Diphosphate + CMP-3-deoxy-D-manno-octulosonate (R03351, EC 2.7.7.38). Catalysed by 3-deoxy-manno-octulosonate cytidylyltransferase (CMP-KDO synthetase): 127266105.

[Further reactions]
UDP-glucose => UDP-glucuronate. UDP-glucose + H2O + 2 NAD+ <=> UDP-glucuronate + 2 NADH + 2 H+ (R00286, EC 1.1.1.22). Catalysed by UDPglucose 6-dehydrogenase: 127240630, 127244438, 127258454, 127262847.
D-Mannose 1-phosphate <=> GDP-mannose. GTP + D-Mannose 1-phosphate <=> Diphosphate + GDP-mannose (R00885, EC 2.7.7.13). Catalysed by mannose-1-phosphate guanylyltransferase: 127241862, 127243854, 127245772, 127257836.
Ferricytochrome b5 => Ferrocytochrome b5. NADH + 2 Ferricytochrome b5 <=> NAD+ + 2 Ferrocytochrome b5 + H+ (R00100, EC 1.6.2.2). Catalysed by cytochrome-b5 reductase: 127252206, 127264677.
D-Glucose 1-phosphate <=> UDP-glucose. UTP + D-Glucose 1-phosphate <=> Diphosphate + UDP-glucose (R00289, EC 2.7.7.64, 2.7.7.9). Catalysed by UTP--glucose-1-phosphate uridylyltransferase: 127242274, 127251637, 127262606; UDP-sugar pyrophosphorylase: 127246463; UTP---glucose-1-phosphate uridylyltransferase: 127244797.
N-Acetyl-alpha-D-glucosamine 1-phosphate => UDP-N-acetyl-alpha-D-glucosamine. UTP + N-Acetyl-alpha-D-glucosamine 1-phosphate <=> Diphosphate + UDP-N-acetyl-alpha-D-glucosamine (R00416, EC 2.7.7.23). Catalysed by UDP-N-acetylglucosamine/UDP-N-acetylgalactosamine diphosphorylase: 127253734.

Name of this pathway: O-Antigen nucleotide sugar biosynthesis - Andrographis paniculata
KEGG pathway apan00541
Class: Metabolism > Glycan biosynthesis and metabolism

[Modules complete in this genome]
GDP-L-Fuc biosynthesis, GDP-Man => GDP-L-Fuc (M01016)
UDP-L-Rha biosynthesis, UDP-Glc => UDP-L-Rha (M01021)
